Alginate biosynthesis in Pontibacter flavimaris

Class: Glycan biosynthesis. Proteins placed by automatic annotation (unreviewed entries).

Other members. Genes: A3841_06685 (A0A1Q5P8G7)
